Pathway: Pentose and glucuronate interconversions - Aneurinibacillus uraniidurans
KEGG pathway aud00040
Organism: Aneurinibacillus uraniidurans (Prokaryotes > Bacteria > Bacilli > Aneurinibacillus)
The steps and any description are KEGG's general ones. This genome's genes are matched to them by orthology.
Only part of this genome's gene assignments is listed here.
Class: Metabolism > Carbohydrate metabolism

[Reactions]
  D-Ribulose 5-phosphate <=> D-Xylulose 5-phosphate (R01529, EC 5.1.3.1). Catalysed by ribulose-phosphate 3-epimerase: rpe (PO771_06495).
